Carotenoid biosynthesis - Micrococcus lylae
KEGG pathway mly00906
Organism: Micrococcus lylae (Prokaryotes > Bacteria > Actinomycetota > Micrococcus)
Derived from the reference map by orthology, which does not show that the pathway is active here.
Only part of this genome's gene assignments is listed here.
Class: Metabolism > Metabolism of terpenoids and polyketides

[Reactions]
- 4,4'-Diaponeurosporen-4-al => 4,4'-Diaponeurosporenic acid. 4,4'-Diaponeurosporen-4-al + Reduced acceptor + Oxygen <=> 4,4'-Diaponeurosporenic acid + Acceptor + H2O (R09728, EC 1.2.99.-). Catalysed by 4,4'-diapolycopenoate synthase / 4,4'-diaponeurosporenal dehydrogenase: CJ228_009790.
- 4,4'-Diapolycopenedial => 4,4'-Diapolycopene-4,4'-dioate. 4,4'-Diapolycopenedial + 2 H2O + 2 Acceptor <=> 4,4'-Diapolycopene-4,4'-dioate + 2 Reduced acceptor (R11914, EC 1.2.99.10). Catalysed by 4,4'-diapolycopenoate synthase / 4,4'-diaponeurosporenal dehydrogenase: CJ228_009790.
